# Cell cycle organisation > mitosis and meiosis > chromatin condensation

Organism: Cardamine hirsuta
Source: MapMan bin assignment (PLAZA 5.0)

Cell cycle organisation > mitosis and meiosis > chromatin condensation > condensin I/II complex (3):
- CARHR156100
- CARHR276190
- CARHR037400

Cell cycle organisation > mitosis and meiosis > chromatin condensation > condensin I complex (3):
CARHR126440 CARHR167250 CARHR215230

Cell cycle organisation > mitosis and meiosis > chromatin condensation > condensin II complex (4):
CARHR290420 CARHR091980 CARHR056360 CARHR091990

Identifier: 13.3.1
Parent bin: Cell cycle organisation > mitosis and meiosis
Child terms with annotated genes: Cell cycle organisation > mitosis and meiosis > chromatin condensation > condensin I/II complex (3); Cell cycle organisation > mitosis and meiosis > chromatin condensation > condensin I complex (3); Cell cycle organisation > mitosis and meiosis > chromatin condensation > condensin II complex (4)
